CDP-diacylglycerol biosynthesis in Glutamicibacter creatinolyticus

Class: Phospholipid metabolism. Proteins placed by automatic annotation (unreviewed entries).

Sub-pathway: CDP-diacylglycerol from sn-glycerol 3-phosphate
Step 3 of 3: phosphatidate cytidylyltransferase (EC 2.7.7.41). Genes: cdsA (GcLGCM259_0766, A0A5B7WRL6)
  a 1,2-diacyl-sn-glycero-3-phosphate + CTP + H(+) = a CDP-1,2-diacyl-sn-glycerol + diphosphate [RHEA:16229]
